Organism: Triticum aestivum
Source: MapMan bin assignment (PLAZA 5.0)

Genes assigned to this bin (8):
LOC123039153, LOC123055708, LOC123103756, LOC123111974, LOC123124806, LOC123140061, LOC123146319, LOC123191585

MapMan bin: External stimuli response > gravity > sensing and signalling > signalling protein factor (LAZY)
Identifier: 26.3.1.2
Parent bin: External stimuli response > gravity > sensing and signalling
